EMBL GEMs Kutzneria albida DSM 43870: 4 hydroxyphenylacetate catabolism
Organism: Kutzneria albida DSM 43870
4 reactions and 7 genes.
The model file names no subsystems; reactions are grouped by the subsystem or pathway that their identifiers have in BiGG, VMH, KEGG or MetaCyc, so a group may be only a fragment of its pathway.

reaction | equation | compartment | EC | gene rule | PMID
4 hydroxyphenylacetate 3 monooxygenase nadh | H+ + NADH + O2 + 4-Hydroxyphenylacetate -> H2O + NAD+ + 3-4-Dihydroxyphenylacetate | cytosol | 1.14.14.9 | WP_030108887.1 | -
3 4 dihydroxyphenylacetate 2 3 dioxygenase | O2 + 3-4-Dihydroxyphenylacetate -> H+ + 2-Hydroxy-5-carboxymethylmuconate-Semialdehyde | cytosol | 1.13.11.15 | WP_025355628.1 or WP_025357606.1 | -
4 carboxy 2 hydroxymuconate 6 semialdehyde dehydrogenase | H2O + NAD+ + 2-Hydroxy-5-carboxymethylmuconate-Semialdehyde -> 2 H+ + NADH + 5-Carboxymethyl-2-hydroxymuconate | cytosol | 1.2.1.60 | WP_025359299.1 or WP_025361759.1 | -
5 carboxy 2 oxohept 3 enedioate decarboxylation | H+ + 5-Carboxy-2-oxohept-3-enedioate -> CO2 + 2-Hydroxyhepta-2-4-dienedioate | cytosol | - | WP_025355627.1 or WP_025359296.1 | -

Genes: WP_025359299.1, WP_025361759.1, WP_025355628.1, WP_025357606.1, WP_030108887.1, WP_025355627.1, WP_025359296.1